Enterococcus faecalis OG1RF-SagA
================================

Carbohydrate-active enzymes of this genome, by CAZy family (locus or protein name [GenBank protein]).
Taxonomy ID: 1351
Lineage: cellular organisms; Bacteria; Bacillati; Bacillota; Bacilli; Lactobacillales; Enterococcaceae; Enterococcus
Glycoside Hydrolases (GH) in 49 proteins; GlycosylTransferases (GT) in 22 proteins; Polysaccharide Lyases (PL) in 2 proteins; Carbohydrate Esterases (CE) in 3 proteins; Auxiliary Activitys (AA) in 2 proteins; Carbohydrate-Binding Modules (CBM) in 7 proteins

GH1 (7): CVT44_04000 [AZV96397.1]; CVT44_01250 [AZV95891.1]; CVT44_01350 [AZV95910.1]; CVT44_07015 [AZV96933.1]; CVT44_01245 [AZV95890.1]; CVT44_05425 [AZV96638.1]; CVT44_10395 [AZV97556.1]
GH2 (1): CVT44_10925 [AZV97659.1]
GH3 (1): CVT44_05400 [AZV96633.1]
GH4 (1): CVT44_06390 [AZV96814.1]
GH13 (4): CVT44_06995 [AZV96930.1]; CVT44_06070 [AZV96754.1]; CVT44_08390 [AZV97190.1]; CVT44_06075 [AZV96755.1]
GH18 (2): CVT44_11405 [AZV97743.1]; CVT44_01435 [AZV95926.1]
GH18+GH20 (1): CVT44_00550 [AZV95782.1]
GH23 (2): CVT44_04335 [AZV96439.1]; CVT44_06595 [AZV96853.1]
GH25 (1): CVT44_09035 [AZV97309.1]
GH31+CBM32 (1): CVT44_08055 [AZV97130.1]
GH32 (1): CVT44_07000 [AZV98184.1]
GH35 (1): CVT44_07970 [AZV97113.1]
GH38 (1): CVT44_07490 [AZV97023.1]
GH63 (1): CVT44_00330 [AZV95745.1]
GH65 (2): CVT44_12775 [AZV97989.1]; CVT44_03645 [AZV96330.1]
GH73 (3): CVT44_09465 [AZV97387.1]; CVT44_01015 [AZV95873.1]; CVT44_08050 [AZV97129.1]
GH73+CBM50 (1): CVT44_06910 [AZV96914.1]
GH73+CBM50+CBM50 (1): CVT44_10550 [AZV97587.1]
GH73+CBM50+CBM50+CBM50+CBM50+CBM50+CBM50 (1): CVT44_02870 [AZV96183.1]
GH88 (2): CVT44_02930 [AZV96195.1]; CVT44_09335 [AZV97365.1]
GH92 (1): CVT44_09235 [AZV97347.1]
GH94 (1): CVT44_05405 [AZV96634.1]
GH101 (1): CVT44_07945 [AZV97108.1]
GH105 (1): CVT44_01765 [AZV95982.1]
GH125 (1): CVT44_07495 [AZV97024.1]
GH126 (1): CVT44_03280 [AZV98164.1]
GH136 (1): CVT44_09305 [AZV97359.1]
GH154 (2): CVT44_02920 [AZV96193.1]; CVT44_09340 [AZV97366.1]
GH170 (3): CVT44_09830 [AZV97455.1]; CVT44_06670 [AZV96867.1]; CVT44_03050 [AZV96218.1]
GT2 (10): CVT44_09120 [AZV97325.1]; CVT44_09045 [AZV97311.1]; CVT44_09975 [AZV97481.1]; CVT44_09095 [AZV97320.1]; CVT44_09025 [AZV97307.1]; CVT44_03295 [AZV96263.1]; CVT44_09070 [AZV97315.1]; CVT44_09130 [AZV97327.1]; CVT44_11650 [AZV97784.1]; CVT44_09020 [AZV97306.1]
GT4 (2): CVT44_11530 [AZV97768.1]; CVT44_11535 [AZV97769.1]
GT8 (2): CVT44_07995 [AZV97118.1]; CVT44_08000 [AZV97119.1]
GT28 (1): CVT44_03875 (MurG) [AZV96373.1]
GT51 (3): CVT44_07655 [AZV97056.1]; CVT44_04970 [AZV96553.1]; CVT44_02290 [AZV96077.1]
GT119 (3): CVT44_09940 [AZV97474.1]; CVT44_10115 [AZV97505.1]; CVT44_05715 [AZV96695.1]
GTnc (1): CVT44_09125 [AZV97326.1]
PL8 (1): CVT44_02960 [AZV96200.1]
CE4 (1): CVT44_08210 [AZV97158.1]
CE7 (1): CVT44_05390 [AZV96631.1]
CE9 (1): CVT44_05810 (NagA) [AZV96712.1]
AA10 (2): CVT44_01440 [AZV95927.1]; CVT44_13155 [AZV98056.1]
CBM32+PL8 (1): CVT44_12130 [AZV97873.1]
CBM34+GH13 (1): CVT44_06065 [AZV96753.1]
CBM50 (1): CVT44_01840 [AZV95993.1]